Organism: Buttiauxella brennerae ATCC 51605. Proteins placed by automatic annotation (unreviewed entries).

Sub-pathway: formate from pyruvate
Step 1 of 1: formate C-acetyltransferase (EC 2.3.1.54). Genes: M975_3054 (A0A1B7IKD2), M975_0807 (A0A1B7IWG6)
  formate + acetyl-CoA = pyruvate + CoA [RHEA:11844]

Pathway: pyruvate fermentation (fermentation) in Buttiauxella brennerae ATCC 51605.
